# Pantothenate and CoA biosynthesis - Fusarium pseudograminearum
KEGG pathway fpu00770
Organism: Fusarium pseudograminearum (Eukaryotes > Fungi > Ascomycetes > Sordariomycetes)
Genes are placed on KEGG's reference pathway by orthology. The organism may not use every step.
Class: Metabolism > Metabolism of cofactors and vitamins

Pantothenate biosynthesis, valine/L-aspartate => pantothenate (module M00119, partly present)
1. L-Valine <=> 3-Methyl-2-oxobutanoic acid. L-Valine + 2-Oxoglutarate <=> 3-Methyl-2-oxobutanoic acid + L-Glutamate (R01214, EC 2.6.1.42). Catalysed by branched-chain amino acid aminotransferase: FPSE_06298, FPSE_07804, FPSE_07820, FPSE_10075, FPSE_10736, FPSE_10806.
2. 3-Methyl-2-oxobutanoic acid => 2-Dehydropantoate. 5,10-Methylenetetrahydrofolate + 3-Methyl-2-oxobutanoic acid + H2O <=> Tetrahydrofolate + 2-Dehydropantoate (R01226, EC 2.1.2.11). Catalysed by 3-methyl-2-oxobutanoate hydroxymethyltransferase: FPSE_09704.
3. 2-Dehydropantoate <=> (R)-Pantoate. (R)-Pantoate + NADP+ <=> 2-Dehydropantoate + NADPH + H+ (R02472, EC 1.1.1.169). Catalysed by 2-dehydropantoate 2-reductase: FPSE_08659, FPSE_09011.
4. New starting compound: L-Aspartate => beta-Alanine. Reaction R00489. No gene is listed for this step.
5. (R)-Pantoate + beta-Alanine => Pantothenate. ATP + (R)-Pantoate + beta-Alanine <=> AMP + Diphosphate + Pantothenate (R02473, EC 6.3.2.1). Catalysed by pantoate--beta-alanine ligase: FPSE_10391.

Coenzyme A biosynthesis, pantothenate => CoA (module M00120, partly present)
1. Pantothenate => D-4'-Phosphopantothenate. ATP + Pantothenate <=> ADP + D-4'-Phosphopantothenate (R03018, EC 2.7.1.33). Catalysed by type II pantothenate kinase: FPSE_00278, FPSE_11704.
2. D-4'-Phosphopantothenate => (R)-4'-Phosphopantothenoyl-L-cysteine. ATP + D-4'-Phosphopantothenate + L-Cysteine <=> AMP + Diphosphate + (R)-4'-Phosphopantothenoyl-L-cysteine (R04230, EC 6.3.2.51). Catalysed by phosphopantothenate---cysteine ligase (ATP): FPSE_11970.
3. (R)-4'-Phosphopantothenoyl-L-cysteine => Pantetheine 4'-phosphate. (R)-4'-Phosphopantothenoyl-L-cysteine <=> Pantetheine 4'-phosphate + CO2 (R03269, EC 4.1.1.36). Catalysed by phosphopantothenoylcysteine decarboxylase: FPSE_10808.
4. Pantetheine 4'-phosphate <=> Dephospho-CoA. Reaction R03035. No gene is listed for this step.
5. Dephospho-CoA => CoA. Reaction R00130. No gene is listed for this step.

Further reactions
  3-Aminopropanal => beta-Alanine. 3-Aminopropanal + NAD+ + H2O <=> beta-Alanine + NADH + H+ (R00904, EC 1.2.1.3). Catalysed by aldehyde dehydrogenase (NAD+): FPSE_00296, FPSE_00585, FPSE_01472, FPSE_02447, FPSE_03260, FPSE_03831, FPSE_06859, FPSE_06879, FPSE_07394, FPSE_07990, FPSE_10398.
  CoA + Apo-[acyl-carrier protein] => Acyl-carrier protein + Adenosine 3',5'-bisphosphate. CoA + Apo-[acyl-carrier protein] <=> Adenosine 3',5'-bisphosphate + Acyl-carrier protein (R01625, EC 2.7.8.-). Catalysed by 4'-phosphopantetheinyl transferase: FPSE_10033.
  Pyruvate => (S)-2-Acetolactate. (S)-2-Acetolactate + CO2 <=> 2 Pyruvate (R00226, EC 2.2.1.6). Catalysed by acetolactate synthase I/II/III large subunit: FPSE_09041; acetolactate synthase I/III small subunit: FPSE_00996.
  (S)-2-Acetolactate => (R)-2,3-Dihydroxy-3-methylbutanoate. (R)-2,3-Dihydroxy-3-methylbutanoate + NADP+ <=> (S)-2-Acetolactate + NADPH + H+ (R04439, EC 1.1.1.86). Catalysed by ketol-acid reductoisomerase: FPSE_02610.
  (R)-2,3-Dihydroxy-3-methylbutanoate => 3-Methyl-2-oxobutanoic acid. (R)-2,3-Dihydroxy-3-methylbutanoate <=> 3-Methyl-2-oxobutanoic acid + H2O (R04441, EC 4.2.1.9). Catalysed by dihydroxy-acid dehydratase: FPSE_05147, FPSE_06490.
  Pantetheine => Pantetheine 4'-phosphate. ATP + Pantetheine <=> ADP + Pantetheine 4'-phosphate (R02971, EC 2.7.1.33). Catalysed by type II pantothenate kinase: FPSE_00278, FPSE_11704.
  N-((R)-Pantothenoyl)-L-cysteine => (R)-4'-Phosphopantothenoyl-L-cysteine. ATP + N-((R)-Pantothenoyl)-L-cysteine <=> ADP + (R)-4'-Phosphopantothenoyl-L-cysteine (R04391, EC 2.7.1.33). Catalysed by type II pantothenate kinase: FPSE_00278, FPSE_11704.

Modules complete in this genome
  Valine/isoleucine biosynthesis, pyruvate => valine / 2-oxobutanoate => isoleucine (M00019)
